Bile acid biosynthesis in Ctenopharyngodon idella

Class: Lipid metabolism. Proteins placed by automatic annotation (unreviewed entries).

Other members. Genes: CYP7A1 (A0A140HPU3)
